Organism: Micromonas commoda
Source: MapMan bin assignment (PLAZA 5.0)

Genes assigned to this bin (1):
- MCO16G228

MapMan bin: Carbohydrate metabolism > nucleotide sugar biosynthesis > GDP-L-fucose biosynthesis > de novo biosynthesis > GDP-L-fucose synthase
Identifier: 3.13.2.1.2
Parent bin: Carbohydrate metabolism > nucleotide sugar biosynthesis > GDP-L-fucose biosynthesis > de novo biosynthesis
